Pyrimidine metabolism in Metamycoplasma canadense
Subsystem of KBase model GCF_000828855.1, a genome-scale metabolic model of Metamycoplasma canadense. It holds 25 reactions and 13 genes.
The model file names no subsystems; reactions are grouped by the subsystem or pathway that their identifiers have in BiGG, VMH, KEGG or MetaCyc, so a group may be only a fragment of its pathway.

reaction | equation | compartment | EC | gene rule | PMID
ATP:CMP phosphotransferase | ATP + CMP + H+ <-> ADP + CDP | cytosol | 2.7.4.14, 2.7.4.25 | MCAN360_RS01590 | -
ATP:dCMP phosphotransferase | ATP + H+ + dCMP <-> ADP + dCDP | cytosol | 2.7.4.14, 2.7.4.25 | MCAN360_RS01590 | -
dCMP aminohydrolase | H2O + H+ + dCMP -> NH3 + dUMP | cytosol | 3.5.4.12 | MCAN360_RS01335 | -
dCTP aminohydrolase (dUMP-forming) | PPi + NH3 + H+ + dUMP -> 2 H2O + dCTP | cytosol | 3.5.4.30 | - | -
5,10-Methylenetetrahydrofolate:dUMP C-methyltransferase | 5-10-Methylenetetrahydrofolate + dUMP -> dTMP + Dihydrofolate | cytosol | 2.1.1.45 | - | -
ATP:dTMP phosphotransferase | ATP + H+ + dTMP <-> ADP + dTDP | cytosol | 2.7.4.12, 2.7.4.13, 2.7.4.9 | MCAN360_RS01980 | -
dTTP:uridine 5'-phosphotransferase | H+ + UMP + dTDP -> Uridine + TTP | cytosol | 2.7.1.48 | - | -
Uridine:phosphate alpha-D-ribosyltransferase | Phosphate + Uridine <-> Uracil + Ribose 1-phosphate | cytosol | 2.4.2.2, 2.4.2.3 | MCAN360_RS01675 | -
uracil hydro-lyase (adding D-ribose 5-phosphate;pseudouridine-5'-phosphate-forming) | Uracil + ribose-5-phosphate -> H2O + Pseudouridine 5'-phosphate | cytosol | 3.2.-.-, 4.2.1.70 | MCAN360_RS01390 or (MCAN360_RS01525 and MCAN360_RS01205 and MCAN360_RS01730 and MCAN360_RS02260) | -
UMP:diphosphate phospho-alpha-D-ribosyltransferase | Uracil + PRPP -> PPi + H+ + UMP | cytosol | 2.4.2.9 | MCAN360_RS01665 | -
deoxyuridine:orthophosphate 2-deoxy-D-ribosyltransferase | Phosphate + Deoxyuridine <-> Uracil + deoxyribose-1-phosphate | cytosol | 2.4.2.1, 2.4.2.23, 2.4.2.3 | MCAN360_RS01680 or MCAN360_RS01675 | -
Cytidine:orthophosphate alpha-D-ribosyltransferase | Phosphate + Cytidine <-> Cytosine + Ribose 1-phosphate | cytosol | 2.4.2.2 | MCAN360_RS01675 | -
Deoxycytidine aminohydrolase | H2O + H+ + Deoxycytidine -> NH3 + Deoxyuridine | cytosol | 3.5.4.14, 3.5.4.5 | MCAN360_RS02825 | -
ATP:deoxyuridine 5'-phosphotransferase | ATP + Deoxyuridine -> ADP + H+ + dUMP | cytosol | 2.7.1.21 | - | -
NADPH:oxidized-thioredoxin oxidoreductase | NADPH + H+ + trdox <-> NADP + trdrd | cytosol | 1.6.4.5, 1.8.1.9 | MCAN360_RS02585 | -
CTP diphosphohydrolase (diphosphate-forming) | PPi + CMP + 2 H+ -> H2O + CTP | cytosol | 3.6.1.-, 3.6.1.65, 3.6.1.8 | - | -
Carbamoyl-phosphate:L-aspartate carbamoyltransferase | L-Aspartate + Carbamoylphosphate -> Phosphate + H+ + N-Carbamoyl-L-aspartate | cytosol | 2.1.3.2 | - | -
(S)-Dihydroorotate amidohydrolase | H+ + N-Carbamoyl-L-aspartate -> H2O + S-Dihydroorotate | cytosol | 3.5.2.3 | - | -
(S)-dihydroorotate:fumarate oxidoreductase | O2 + S-Dihydroorotate -> H2O2 + Orotate | cytosol | 1.3.3.1, 1.3.98.1 | - | -
Orotidine-5'-phosphate:diphosphate phospho-alpha-D-ribosyl-transferase | PRPP + Orotate -> PPi + H+ + Orotidylic acid | cytosol | 2.4.2.10 | - | -
orotidine-5'-phosphate carboxy-lyase (UMP-forming) | H+ + Orotidylic acid -> CO2 + UMP | cytosol | 4.1.1.23 | - | -
UTP:cytidine 5'-phosphotransferase | UDP + CMP + H+ -> UTP + Cytidine | cytosol | 2.7.1.48 | - | -
UTP:ammonia ligase(ADP-forming) | ATP + NH3 + UTP -> ADP + Phosphate + CTP + 2 H+ | cytosol | 6.3.4.2 | - | -
ITP:cytidine 5'-phosphotransferase | ITP + Cytidine <-> CMP + H+ + IDP | cytosol | 2.7.1.48 | MCAN360_RS01590 | -
Cytidine aminohydrolase | H2O + H+ + Cytidine -> NH3 + Uridine | cytosol | 3.5.4.5 | MCAN360_RS02825 | -